Purine metabolism - Pleurodeles waltl (Iberian ribbed newt)
KEGG pathway pwl00230
Organism: Pleurodeles waltl (Iberian ribbed newt) (Eukaryotes > Animals > Amphibians > Caudata)
The steps and any description are KEGG's general ones. This genome's genes are matched to them by orthology.
Class: Metabolism > Nucleotide metabolism

[Adenine ribonucleotide degradation, AMP => Urate (module M00958, complete in this genome)]
1) AMP => IMP. AMP + H2O <=> IMP + Ammonia (R00181, EC 3.5.4.6). Catalysed by AMP deaminase: AMPD3 (138284620), AMPD2 (138299794), 138299976, AMPD1 (138301637).
2) IMP => Inosine. IMP + H2O <=> Inosine + Orthophosphate (R01126, EC 3.1.3.5). Catalysed by 5'-nucleotidase: NT5C (138247366), NT5M (138261274), 138266018, 138284418, NT5C1A (138284539), NT5C1B (138296645), NT5C2 (138300293); 5'-nucleotidase: NT5E (138296454).
3) From the substrate of step 1: AMP => Adenosine. AMP + H2O <=> Adenosine + Orthophosphate (R00183, EC 3.1.3.5). Catalysed by 5'-nucleotidase: NT5C, NT5M, 138266018, 138284418, NT5C1A, NT5C1B, NT5C2; 5'-nucleotidase: NT5E.
4) Adenosine => Inosine. Reaction R01560. No gene is listed for this step.
5) Inosine <=> Hypoxanthine. Inosine + Orthophosphate <=> Hypoxanthine + alpha-D-Ribose 1-phosphate (R01863, EC 2.4.2.1). Catalysed by purine-nucleoside phosphorylase: 138299769.
6) Hypoxanthine => Xanthine. Hypoxanthine + NAD+ + H2O <=> Xanthine + NADH + H+ (R01768, EC 1.17.1.4). Catalysed by xanthine dehydrogenase/oxidase: XDH (138295472), 138295473. Alternatively: Hypoxanthine + Oxygen + H2O <=> Xanthine + Hydrogen peroxide (R01769, EC 1.17.3.2). Catalysed by xanthine dehydrogenase/oxidase: XDH, 138295473.
7) Xanthine => Urate. Xanthine + NAD+ + H2O <=> Urate + NADH + H+ (R02103, EC 1.17.1.4). Catalysed by xanthine dehydrogenase/oxidase: XDH, 138295473. Alternatively: Xanthine + H2O + Oxygen <=> Urate + Hydrogen peroxide (R02107, EC 1.17.3.2). Catalysed by xanthine dehydrogenase/oxidase: XDH, 138295473.

[Adenine ribonucleotide biosynthesis, IMP => ADP,ATP (module M00049, complete in this genome)]
1) IMP => N6-(1,2-Dicarboxyethyl)-AMP. GTP + IMP + L-Aspartate <=> GDP + Orthophosphate + N6-(1,2-Dicarboxyethyl)-AMP (R01135, EC 6.3.4.4). Catalysed by adenylosuccinate synthase: 138259435, ADSS1 (138259519), ADSS2 (138295867).
2) N6-(1,2-Dicarboxyethyl)-AMP => AMP. N6-(1,2-Dicarboxyethyl)-AMP <=> Fumarate + AMP (R01083, EC 4.3.2.2). Catalysed by adenylosuccinate lyase: ADSL (138292582).
3) AMP <=> ADP. ATP + AMP <=> 2 ADP (R00127, EC 2.7.4.3). Catalysed by adenylate kinase: AK4 (138293337); adenylate kinase: AK6 (138285007); adenylate/nucleoside-diphosphate kinase: AK9 (138295901). Alternatively: Nucleoside triphosphate + AMP <=> NDP + ADP (R00333, EC 2.7.4.10). Catalysed by nucleoside-triphosphate--adenylate kinase: AK3 (138287670).
4) ADP <=> ATP. ATP + NDP <=> ADP + Nucleoside triphosphate (R00331, EC 2.7.4.6). Catalysed by adenylate/nucleoside-diphosphate kinase: AK9.

[Guanine ribonucleotide biosynthesis, IMP => GDP,GTP (module M00050, complete in this genome)]
1) IMP => Xanthosine 5'-phosphate. IMP + NAD+ + H2O <=> Xanthosine 5'-phosphate + NADH + H+ (R01130, EC 1.1.1.205). Catalysed by IMP dehydrogenase: IMPDH2 (138258888), IMPDH1 (138288115).
2) Xanthosine 5'-phosphate => GMP. ATP + Xanthosine 5'-phosphate + Ammonia <=> AMP + Diphosphate + GMP (R01230, EC 6.3.5.2). Catalysed by GMP synthase (glutamine-hydrolysing): GMPS (138265515). Alternatively: ATP + Xanthosine 5'-phosphate + L-Glutamine + H2O <=> AMP + Diphosphate + GMP + L-Glutamate (R01231, EC 6.3.5.2). Catalysed by GMP synthase (glutamine-hydrolysing): GMPS.
3) GMP <=> GDP. ATP + GMP <=> ADP + GDP (R00332, EC 2.7.4.8). Catalysed by guanylate kinase: GUK1 (138261705).
4) GDP <=> GTP. ATP + GDP <=> ADP + GTP (R00330, EC 2.7.4.6). Catalysed by adenylate/nucleoside-diphosphate kinase: AK9.

[Guanine ribonucleotide degradation, GMP => Urate (module M00959, complete in this genome)]
1) GMP => Guanosine. GMP + H2O <=> Guanosine + Orthophosphate (R01227, EC 3.1.3.5). Catalysed by 5'-nucleotidase: NT5C, NT5M, 138266018, 138284418, NT5C1A, NT5C1B, NT5C2; 5'-nucleotidase: NT5E.
2) Guanosine <=> Guanine. Guanosine + Orthophosphate <=> Guanine + alpha-D-Ribose 1-phosphate (R02147, EC 2.4.2.1). Catalysed by purine-nucleoside phosphorylase: 138299769.
3) Guanine => Xanthine. Guanine + H2O <=> Xanthine + Ammonia (R01676, EC 3.5.4.3). Catalysed by guanine deaminase: GDA (138287919).
4) Xanthine => Urate. Reaction R02103 (XDH, 138295473), as in step 7 of module M00958. Alternatively: Reaction R02107 (XDH, 138295473), as in step 7 of module M00958.

[Deoxyribonucleotide biosynthesis, ADP/GDP/CDP/UDP => dATP/dGTP/dCTP/dUTP (module M00053, complete in this genome)]
1) ADP => dADP. dADP + Thioredoxin disulfide + H2O <=> Thioredoxin + ADP (R02017, EC 1.17.4.1). Catalysed by ribonucleoside-diphosphate reductase subunit M1: RRM1 (138249704); ribonucleoside-diphosphate reductase subunit M2: RRM2B (138282728), RRM2 (138296612).
2) dADP <=> dATP. ATP + dADP <=> ADP + dATP (R01137, EC 2.7.4.6). Catalysed by adenylate/nucleoside-diphosphate kinase: AK9.
3) New starting compound: GDP => dGDP. dGDP + Thioredoxin disulfide + H2O <=> GDP + Thioredoxin (R02019, EC 1.17.4.1). Catalysed by ribonucleoside-diphosphate reductase subunit M1: RRM1; ribonucleoside-diphosphate reductase subunit M2: RRM2B, RRM2.
4) dGDP <=> dGTP. ATP + dGDP <=> ADP + dGTP (R01857, EC 2.7.4.6). Catalysed by adenylate/nucleoside-diphosphate kinase: AK9.
5) New starting compound: CDP => dCDP. dCDP + Thioredoxin disulfide + H2O <=> Thioredoxin + CDP (R02024, EC 1.17.4.1). Catalysed by ribonucleoside-diphosphate reductase subunit M1: RRM1; ribonucleoside-diphosphate reductase subunit M2: RRM2B, RRM2.
6) dCDP => dCTP. ATP + dCDP <=> ADP + dCTP (R02326, EC 2.7.4.6). Catalysed by adenylate/nucleoside-diphosphate kinase: AK9.
7) New starting compound: UDP => dUDP. dUDP + Thioredoxin disulfide + H2O <=> Thioredoxin + UDP (R02018, EC 1.17.4.1). Catalysed by ribonucleoside-diphosphate reductase subunit M1: RRM1; ribonucleoside-diphosphate reductase subunit M2: RRM2B, RRM2.
8) dUDP => dUTP. ATP + dUDP <=> ADP + dUTP (R02331, EC 2.7.4.6). Catalysed by adenylate/nucleoside-diphosphate kinase: AK9.

[De novo purine biosynthesis, PRPP + glutamine => IMP (module M00048, partly present)]
1) 5-Phospho-alpha-D-ribose 1-diphosphate + L-Glutamine => 5-Phosphoribosylamine. 5-Phosphoribosylamine + Diphosphate + L-Glutamate <=> L-Glutamine + 5-Phospho-alpha-D-ribose 1-diphosphate + H2O (R01072, EC 2.4.2.14). Catalysed by amidophosphoribosyltransferase: PPAT (138246317).
2) 5-Phosphoribosylamine => 5'-Phosphoribosylglycinamide. ATP + 5-Phosphoribosylamine + Glycine <=> ADP + Orthophosphate + 5'-Phosphoribosylglycinamide (R04144, EC 6.3.4.13). Catalysed by phosphoribosylamine--glycine ligase / phosphoribosylglycinamide formyltransferase / phosphoribosylformylglycinamidine cyclo-ligase: 138248680, 138249601.
3) 5'-Phosphoribosylglycinamide => 5'-Phosphoribosyl-N-formylglycinamide. 10-Formyltetrahydrofolate + 5'-Phosphoribosylglycinamide <=> Tetrahydrofolate + 5'-Phosphoribosyl-N-formylglycinamide (R04325, EC 2.1.2.2). Catalysed by phosphoribosylamine--glycine ligase / phosphoribosylglycinamide formyltransferase / phosphoribosylformylglycinamidine cyclo-ligase: 138248680, 138249601.
4) 5'-Phosphoribosyl-N-formylglycinamide => 2-(Formamido)-N1-(5'-phosphoribosyl)acetamidine. ATP + 5'-Phosphoribosyl-N-formylglycinamide + L-Glutamine + H2O <=> ADP + Orthophosphate + 2-(Formamido)-N1-(5'-phosphoribosyl)acetamidine + L-Glutamate (R04463, EC 6.3.5.3). Catalysed by phosphoribosylformylglycinamidine synthase: PFAS (138304331).
5) 2-(Formamido)-N1-(5'-phosphoribosyl)acetamidine => Aminoimidazole ribotide. ATP + 2-(Formamido)-N1-(5'-phosphoribosyl)acetamidine <=> ADP + Orthophosphate + Aminoimidazole ribotide (R04208, EC 6.3.3.1). Catalysed by phosphoribosylamine--glycine ligase / phosphoribosylglycinamide formyltransferase / phosphoribosylformylglycinamidine cyclo-ligase: 138248680, 138249601.
6) Aminoimidazole ribotide => 5-Carboxyamino-1-(5-phospho-D-ribosyl)imidazole. Reaction R07404. No gene is listed for this step.
7) 5-Carboxyamino-1-(5-phospho-D-ribosyl)imidazole <=> 1-(5-Phospho-D-ribosyl)-5-amino-4-imidazolecarboxylate. Reaction R07405. No gene is listed for this step.
8) 1-(5-Phospho-D-ribosyl)-5-amino-4-imidazolecarboxylate <=> 1-(5'-Phosphoribosyl)-5-amino-4-(N-succinocarboxamide)-imidazole. Reaction R04591. No gene is listed for this step.
9) 1-(5'-Phosphoribosyl)-5-amino-4-(N-succinocarboxamide)-imidazole <=> 1-(5'-Phosphoribosyl)-5-amino-4-imidazolecarboxamide. 1-(5'-Phosphoribosyl)-5-amino-4-(N-succinocarboxamide)-imidazole <=> Fumarate + 1-(5'-Phosphoribosyl)-5-amino-4-imidazolecarboxamide (R04559, EC 4.3.2.2). Catalysed by adenylosuccinate lyase: ADSL.
10) 1-(5'-Phosphoribosyl)-5-amino-4-imidazolecarboxamide => 1-(5'-Phosphoribosyl)-5-formamido-4-imidazolecarboxamide. 10-Formyltetrahydrofolate + 1-(5'-Phosphoribosyl)-5-amino-4-imidazolecarboxamide <=> Tetrahydrofolate + 1-(5'-Phosphoribosyl)-5-formamido-4-imidazolecarboxamide (R04560, EC 2.1.2.3). Catalysed by phosphoribosylaminoimidazolecarboxamide formyltransferase / IMP cyclohydrolase: ATIC (138285554).
11) 1-(5'-Phosphoribosyl)-5-formamido-4-imidazolecarboxamide <=> IMP. IMP + H2O <=> 1-(5'-Phosphoribosyl)-5-formamido-4-imidazolecarboxamide (R01127, EC 3.5.4.10). Catalysed by phosphoribosylaminoimidazolecarboxamide formyltransferase / IMP cyclohydrolase: ATIC.

[Purine degradation, xanthine => urea (module M00546, partly present)]
1) Xanthine => Urate. Reaction R02103 (XDH, 138295473), as in step 7 of module M00958. Alternatively: Reaction R02107 (XDH, 138295473), as in step 7 of module M00958.
2) Urate => 5-Hydroxyisourate. Urate + Oxygen + H2O <=> 5-Hydroxyisourate + Hydrogen peroxide (R02106, EC 1.7.3.3). Catalysed by urate oxidase: 138294197.
3) 5-Hydroxyisourate => 5-Hydroxy-2-oxo-4-ureido-2,5-dihydro-1H-imidazole-5-carboxylate. Reaction R06601. No gene is listed for this step.
4) 5-Hydroxy-2-oxo-4-ureido-2,5-dihydro-1H-imidazole-5-carboxylate => (S)-Allantoin. 5-Hydroxy-2-oxo-4-ureido-2,5-dihydro-1H-imidazole-5-carboxylate <=> (S)-Allantoin + CO2 (R06604, EC 4.1.1.97). Catalysed by 2-oxo-4-hydroxy-4-carboxy-5-ureidoimidazoline decarboxylase: URAD (138249212).
5) (S)-Allantoin <=> Allantoate. (S)-Allantoin + H2O <=> Allantoate (R02425, EC 3.5.2.5). Catalysed by allantoinase: 138266621.
6) Allantoate <=> Urea. Reaction R02422. No gene is listed for this step.

[Further reactions]
* D-Ribose 5-phosphate => 5-Phospho-alpha-D-ribose 1-diphosphate. ATP + D-Ribose 5-phosphate <=> AMP + 5-Phospho-alpha-D-ribose 1-diphosphate (R01049, EC 2.7.6.1). Catalysed by ribose-phosphate pyrophosphokinase: PRPS2 (138250168), PRPS1 (138265659).
* 1-(5'-Phosphoribosyl)-5-amino-4-imidazolecarboxamide <=> 5-Amino-4-imidazolecarboxyamide. 1-(5'-Phosphoribosyl)-5-amino-4-imidazolecarboxamide + Diphosphate <=> 5-Amino-4-imidazolecarboxyamide + 5-Phospho-alpha-D-ribose 1-diphosphate (R04378, EC 2.4.2.7). Catalysed by adenine phosphoribosyltransferase: APRT (138267826).
* Hypoxanthine => IMP. IMP + Diphosphate <=> Hypoxanthine + 5-Phospho-alpha-D-ribose 1-diphosphate (R01132, EC 2.4.2.8). Catalysed by hypoxanthine phosphoribosyltransferase: HPRT1 (138263844).
* Adenine <=> Deoxyadenosine. Deoxyadenosine + Orthophosphate <=> Adenine + 2-Deoxy-D-ribose 1-phosphate (R02557, EC 2.4.2.1). Catalysed by purine-nucleoside phosphorylase: 138299769.
* Deoxyadenosine => dAMP. ATP + Deoxyadenosine <=> ADP + dAMP (R02089, EC 2.7.1.76). Catalysed by deoxycitidine/deoxyadenosine/deoxyguanosine kinase: 138245592, DCK (138298346).
* dAMP <=> dADP. ATP + dAMP <=> ADP + dADP (R01547, EC 2.7.4.3). Catalysed by adenylate kinase: AK4; adenylate kinase: AK6; adenylate/nucleoside-diphosphate kinase: AK9.
* dAMP <=> Deoxyadenosine. dAMP + H2O <=> Deoxyadenosine + Orthophosphate (R02088, EC 3.1.3.5, 3.1.3.89). Catalysed by 5'-nucleotidase: NT5C, NT5M, 138266018, 138284418, NT5C1A, NT5C1B, NT5C2; 5'-deoxynucleotidase: HDDC2 (138296046); 5'-nucleotidase: NT5E.
* Deoxyinosine <=> Hypoxanthine. Deoxyinosine + Orthophosphate <=> Hypoxanthine + 2-Deoxy-D-ribose 1-phosphate (R02748, EC 2.4.2.1). Catalysed by purine-nucleoside phosphorylase: 138299769.
* Adenine => 8-Hydroxyadenine. Adenine + NAD+ + H2O <=> 8-Hydroxyadenine + NADH + H+ (R12987, EC 1.17.1.4). Catalysed by xanthine dehydrogenase/oxidase: XDH, 138295473.
* 8-Hydroxyadenine => 2,8-Dihydroxyadenine. 8-Hydroxyadenine + NAD+ + H2O <=> 2,8-Dihydroxyadenine + NADH + H+ (R12988, EC 1.17.1.4). Catalysed by xanthine dehydrogenase/oxidase: XDH, 138295473.
* 8-Hydroxyadenine => 2,8-Dihydroxyadenine. 8-Hydroxyadenine + H2O + Oxygen <=> 2,8-Dihydroxyadenine + Hydrogen peroxide (R12990, EC 1.17.3.2). Catalysed by xanthine dehydrogenase/oxidase: XDH, 138295473.
* Adenine => 8-Hydroxyadenine. Adenine + H2O + Oxygen <=> 8-Hydroxyadenine + Hydrogen peroxide (R12989, EC 1.17.3.2). Catalysed by xanthine dehydrogenase/oxidase: XDH, 138295473.
* AMP <=> Adenine. AMP + Diphosphate <=> Adenine + 5-Phospho-alpha-D-ribose 1-diphosphate (R00190, EC 2.4.2.7). Catalysed by adenine phosphoribosyltransferase: APRT.
* Adenosine <=> AMP. ATP + Adenosine <=> ADP + AMP (R00185, EC 2.7.1.20). Catalysed by adenosine kinase: ADK (138300936).
* Adenosine <=> Adenine. Adenosine + Orthophosphate <=> Adenine + alpha-D-Ribose 1-phosphate (R01561, EC 2.4.2.1). Catalysed by purine-nucleoside phosphorylase: 138299769.
* Xanthine => Xanthosine 5'-phosphate. Xanthosine 5'-phosphate + Diphosphate <=> Xanthine + 5-Phospho-alpha-D-ribose 1-diphosphate (R02142, EC 2.4.2.8). Catalysed by hypoxanthine phosphoribosyltransferase: HPRT1.
* Xanthosine 5'-phosphate => Xanthosine. Xanthosine 5'-phosphate + H2O <=> Xanthosine + Orthophosphate (R02719, EC 3.1.3.5). Catalysed by 5'-nucleotidase: NT5C, NT5M, 138266018, 138284418, NT5C1A, NT5C1B, NT5C2; 5'-nucleotidase: NT5E.
* Xanthosine <=> Xanthine. Xanthosine + Orthophosphate <=> Xanthine + alpha-D-Ribose 1-phosphate (R02297, EC 2.4.2.1). Catalysed by purine-nucleoside phosphorylase: 138299769.
* ADP => AMP. ADP + H2O <=> AMP + Orthophosphate (R00122, EC 3.6.1.5). Catalysed by apyrase: 138301185.
* P1,P4-Bis(5'-adenosyl)tetraphosphate => ATP. P1,P4-Bis(5'-adenosyl)tetraphosphate + H2O <=> ATP + AMP (R00184, EC 3.6.1.17). Catalysed by bis(5'-nucleosidyl)-tetraphosphatase: NUDT2 (138267402).
* ATP => ADP. ATP + H2O <=> ADP + Orthophosphate (R00086, EC 3.6.1.15, 3.6.1.5, 3.6.1.-). Catalysed by adenosinetriphosphatase: ENTPD2 (138301213); apyrase: 138301185; nucleoside-triphosphatase: NTPCR (138296096).
* ATP => AMP. ATP + H2O <=> AMP + Diphosphate (R00087, EC 3.6.1.9). Catalysed by ectonucleotide pyrophosphatase/phosphodiesterase family member 1/3: ENPP3 (138296236), ENPP1 (138296237).
* ATP => 3',5'-Cyclic AMP. ATP <=> 3',5'-Cyclic AMP + Diphosphate (R00089, EC 4.6.1.1). Catalysed by adenylate cyclase 1: ADCY1 (138267331); adenylate cyclase 2: ADCY2 (138282322); adenylate cyclase 3: ADCY3 (138295446); adenylate cyclase 4: ADCY4 (138299754); adenylate cyclase 5: ADCY5 (138285112); adenylate cyclase 6: ADCY6 (138292115); adenylate cyclase 7: ADCY7 (138266833); adenylate cyclase 8: ADCY8 (138282826); adenylate cyclase 9: ADCY9 (138261482).
* 3',5'-Cyclic AMP => AMP. 3',5'-Cyclic AMP + H2O <=> AMP (R00191, EC 3.1.4.17, 3.1.4.53). Catalysed by cAMP-specific phosphodiesterase 4: PDE4C (138267546), 138284067, PDE4A (138292935), PDE4B (138293330); cGMP-inhibited 3',5'-cyclic phosphodiesterase B: PDE3B (138284656); calcium/calmodulin-dependent 3',5'-cyclic nucleotide phosphodiesterase: PDE1C (138266422), PDE1B (138292435); cGMP-dependent 3',5'-cyclic phosphodiesterase: PDE2A (138249736); high affinity cAMP-specific 3',5'-cyclic phosphodiesterase 7: PDE7A (138282554), PDE7B (138296263); high affinity cAMP-specific and IBMX-insensitive 3',5'-cyclic phosphodiesterase 8: PDE8A (138284116), PDE8B (138284564); cAMP and cAMP-inhibited cGMP 3',5'-cyclic phosphodiesterase 10: PDE10A (138296299); cGMP-inhibited 3',5'-cyclic phosphodiesterase A: PDE3A (138287749).
* GMP => IMP. IMP + Ammonia + NADP+ <=> GMP + NADPH + H+ (R01134, EC 1.7.1.7). Catalysed by GMP reductase: GMPR (138269240), GMPR2 (138299681).
* Guanine => GMP. GMP + Diphosphate <=> Guanine + 5-Phospho-alpha-D-ribose 1-diphosphate (R01229, EC 2.4.2.8). Catalysed by hypoxanthine phosphoribosyltransferase: HPRT1.
* GDP => GMP. GDP + H2O <=> GMP + Orthophosphate (R00328, EC 3.6.1.5, 3.6.1.6). Catalysed by apyrase: 138301185; ectonucleoside triphosphate diphosphohydrolase 5/6: ENTPD5 (138260224), ENTPD6 (138296152); soluble calcium-activated nucleotidase 1: CANT1 (138245783); ectonucleoside triphosphate diphosphohydrolase 4: ENTPD4 (138265929).
* dGTP => dGMP. dGTP + H2O <=> dGMP + Diphosphate (R01855, EC 3.6.1.-). Catalysed by XTP/dITP diphosphohydrolase: ITPA (138292710).
* dGMP <=> Deoxyguanosine. dGMP + H2O <=> Deoxyguanosine + Orthophosphate (R01968, EC 3.1.3.5, 3.1.3.89). Catalysed by 5'-nucleotidase: NT5C, NT5M, 138266018, 138284418, NT5C1A, NT5C1B, NT5C2; 5'-deoxynucleotidase: HDDC2; 5'-nucleotidase: NT5E.
* Deoxyguanosine <=> dGMP. ATP + Deoxyguanosine <=> ADP + dGMP (R01967, EC 2.7.1.113). Catalysed by deoxycitidine/deoxyadenosine/deoxyguanosine kinase: 138245592, DCK; deoxyguanosine kinase: 138287951.
* dGMP <=> dGDP. ATP + dGMP <=> ADP + dGDP (R02090, EC 2.7.4.8). Catalysed by guanylate kinase: GUK1.
* N6-Succino-2-amino-2'-deoxyadenylate => dZMP. N6-Succino-2-amino-2'-deoxyadenylate <=> dZMP + Fumarate (R12851, EC 4.3.2.2). Catalysed by adenylosuccinate lyase: ADSL.
* dZMP => dZDP. dZMP + ATP <=> dZDP + ADP (R12852, EC 2.7.4.8). Catalysed by guanylate kinase: GUK1.
* Deoxyguanosine <=> Guanine. Deoxyguanosine + Orthophosphate <=> Guanine + 2-Deoxy-D-ribose 1-phosphate (R01969, EC 2.4.2.1). Catalysed by purine-nucleoside phosphorylase: 138299769.
* GTP => GDP. GTP + H2O <=> GDP + Orthophosphate (R00335, EC 3.6.1.5). Catalysed by apyrase: 138301185.
* GTP => GMP. GTP + H2O <=> GMP + Diphosphate (R00426, EC 3.6.1.9). Catalysed by ectonucleotide pyrophosphatase/phosphodiesterase family member 1/3: ENPP3, ENPP1.
* Guanosine 3'-diphosphate 5'-triphosphate <=> Guanosine 3',5'-bis(diphosphate). Guanosine 3'-diphosphate 5'-triphosphate + H2O <=> Guanosine 3',5'-bis(diphosphate) + Orthophosphate (R03409, EC 3.6.1.11). Catalysed by exopolyphosphatase: PRUNE1 (138268651).
* Guanosine 3',5'-bis(diphosphate) <=> GDP. Guanosine 3',5'-bis(diphosphate) + H2O <=> GDP + Diphosphate (R00336, EC 3.1.7.2). Catalysed by guanosine-3',5'-bis(diphosphate) 3'-pyrophosphohydrolase: HDDC3 (138284168).
* GTP => 3',5'-Cyclic GMP. GTP <=> 3',5'-Cyclic GMP + Diphosphate (R00434, EC 4.6.1.1, 4.6.1.2). Catalysed by adenylate cyclase 1: ADCY1; adenylate cyclase 2: ADCY2; adenylate cyclase 3: ADCY3; adenylate cyclase 4: ADCY4; adenylate cyclase 5: ADCY5; adenylate cyclase 6: ADCY6; adenylate cyclase 7: ADCY7; adenylate cyclase 8: ADCY8; adenylate cyclase 9: ADCY9; guanylate cyclase soluble subunit alpha: GUCY1A2 (138249223), GUCY1A1 (138303733); guanylate cyclase soluble subunit beta: 138249586; guanylate cyclase 2D/E: 138268707; guanylate cyclase 2F: 138249793, GUCY2F (138261942); atrial natriuretic peptide receptor 1: NPR1 (138268488); atrial natriuretic peptide receptor 2: NPR2 (138251987), 138293926.
* 3',5'-Cyclic GMP => GMP. 3',5'-Cyclic GMP + H2O <=> GMP (R01234, EC 3.1.4.17, 3.1.4.35). Catalysed by rod cGMP-specific 3',5'-cyclic phosphodiesterase subunit alpha: PDE6A (138304491); cGMP-inhibited 3',5'-cyclic phosphodiesterase B: PDE3B; calcium/calmodulin-dependent 3',5'-cyclic nucleotide phosphodiesterase: PDE1C, PDE1B; cone cGMP-specific 3',5'-cyclic phosphodiesterase subunit alpha': PDE6C (138300448); retinal rod rhodopsin-sensitive cGMP 3',5'-cyclic phosphodiesterase subunit delta: PDE6D (138265272); retinal rod rhodopsin-sensitive cGMP 3',5'-cyclic phosphodiesterase subunit gamma: PDE6G (138245830); retinal cone rhodopsin-sensitive cGMP 3',5'-cyclic phosphodiesterase subunit gamma: PDE6H (138292487); high affinity cGMP-specific 3',5'-cyclic phosphodiesterase 9: PDE9A (138248941); cGMP-specific 3',5'-cyclic phosphodiesterase: PDE5A (138289456); cGMP-dependent 3',5'-cyclic phosphodiesterase: PDE2A; cAMP and cAMP-inhibited cGMP 3',5'-cyclic phosphodiesterase 10: PDE10A; cGMP-inhibited 3',5'-cyclic phosphodiesterase A: PDE3A.
* GTP => P1,P4-Bis(5'-guanosyl) tetraphosphate. P1,P4-Bis(5'-guanosyl) tetraphosphate + H2O <=> GTP + GMP (R01232, EC 3.6.1.17). Catalysed by bis(5'-nucleosidyl)-tetraphosphatase: NUDT2.
* P1,P3-Bis(5'-adenosyl) triphosphate => ADP. P1,P3-Bis(5'-adenosyl) triphosphate + H2O <=> ADP + AMP (R00187, EC 3.6.1.29). Catalysed by bis(5'-adenosyl)-triphosphatase: FHIT (138292509); ectonucleotide pyrophosphatase/phosphodiesterase family member 4: ENPP4 (138296707).
* ITP => IDP. ITP + H2O <=> IDP + Orthophosphate (R00719, EC 3.6.1.5). Catalysed by apyrase: 138301185.
* IDP <=> ITP. ATP + IDP <=> ADP + ITP (R00722, EC 2.7.4.6). Catalysed by adenylate/nucleoside-diphosphate kinase: AK9.
* ITP => IMP. ITP + H2O <=> IMP + Diphosphate (R00720, EC 3.6.1.66). Catalysed by XTP/dITP diphosphohydrolase: ITPA.
* IDP => IMP. IDP + H2O <=> IMP + Orthophosphate (R00961, EC 3.6.1.5, 3.6.1.6, 3.6.1.64). Catalysed by apyrase: 138301185; ectonucleoside triphosphate diphosphohydrolase 5/6: ENTPD5, ENTPD6; soluble calcium-activated nucleotidase 1: CANT1; ectonucleoside triphosphate diphosphohydrolase 4: ENTPD4; U8 snoRNA-decapping enzyme: NUDT16 (138260922).
* ADP-ribose => D-Ribose 5-phosphate. ADP-ribose + H2O <=> AMP + D-Ribose 5-phosphate (R01054, EC 3.6.1.13). Catalysed by ADP-ribose diphosphatase / 8-oxo-dGDP phosphatase / ADP-D-ribose pyrophosphorylase: NUDT5 (138287806); ADP-ribose diphosphatase: NUDT9 (138304199).
* alpha-D-Ribose 1-phosphate <=> D-Ribose 5-phosphate (R01057, EC 5.4.2.2, 5.4.2.7). Catalysed by phosphoglucomutase: PGM1 (138293347); phosphoglucomutase / phosphopentomutase: PGM2 (138247749).
* P1,P4-Bis(5'-xanthosyl) tetraphosphate => XTP. P1,P4-Bis(5'-xanthosyl) tetraphosphate + H2O <=> XTP + Xanthosine 5'-phosphate (R02805, EC 3.6.1.17). Catalysed by bis(5'-nucleosidyl)-tetraphosphatase: NUDT2.
* XTP => Xanthosine 5'-phosphate. XTP + H2O <=> Xanthosine 5'-phosphate + Diphosphate (R02720, EC 3.6.1.66). Catalysed by XTP/dITP diphosphohydrolase: ITPA.
* dIDP <=> dITP. ATP + dIDP <=> ADP + dITP (R03530, EC 2.7.4.6). Catalysed by adenylate/nucleoside-diphosphate kinase: AK9.
* dITP => 2'-Deoxyinosine 5'-phosphate. dITP + H2O <=> 2'-Deoxyinosine 5'-phosphate + Diphosphate (R03531, EC 3.6.1.66). Catalysed by XTP/dITP diphosphohydrolase: ITPA.
* dIDP => 2'-Deoxyinosine 5'-phosphate. dIDP + H2O <=> 2'-Deoxyinosine 5'-phosphate + Orthophosphate (R10235, EC 3.6.1.64). Catalysed by U8 snoRNA-decapping enzyme: NUDT16.
* Sulfate => Adenylyl sulfate. ATP + Sulfate <=> Diphosphate + Adenylyl sulfate (R00529, EC 2.7.7.4). Catalysed by 3'-phosphoadenosine 5'-phosphosulfate synthase: PAPSS2 (138300478), PAPSS1 (138301089).
* Adenylyl sulfate => 3'-Phosphoadenylyl sulfate. ATP + Adenylyl sulfate <=> ADP + 3'-Phosphoadenylyl sulfate (R00509, EC 2.7.1.25). Catalysed by 3'-phosphoadenosine 5'-phosphosulfate synthase: PAPSS2, PAPSS1.

[Modules complete in this genome]
* Adenine ribonucleotide biosynthesis, IMP => ADP,ATP (M00049)
* Guanine ribonucleotide biosynthesis, IMP => GDP,GTP (M00050)
* Deoxyribonucleotide biosynthesis, ADP/GDP/CDP/UDP => dATP/dGTP/dCTP/dUTP (M00053)
* PRPP biosynthesis, ribose-5P => PRPP (M00005)
* Guanine ribonucleotide degradation, GMP => Urate (M00959)
* Adenine ribonucleotide degradation, AMP => Urate (M00958)
